Histidine metabolism - Candidatus Jettenia sp.
KEGG pathway jet00340
Organism: Candidatus Jettenia sp. (Prokaryotes > Bacteria > Planctomycetota > Jettenia)
Genes are placed on KEGG's reference pathway by orthology. The organism may not use every step.
Only part of this genome's gene assignments is listed here.
Class: Metabolism > Amino acid metabolism

[Histidine biosynthesis, PRPP => histidine (module M00026, partly present)]
1) 5-Phospho-alpha-D-ribose 1-diphosphate <=> 1-(5-Phospho-D-ribosyl)-ATP. 1-(5-Phospho-D-ribosyl)-ATP + Diphosphate <=> ATP + 5-Phospho-alpha-D-ribose 1-diphosphate (R01071, EC 2.4.2.17). Catalysed by ATP phosphoribosyltransferase: hisG (L3J17_04435).
2) 1-(5-Phospho-D-ribosyl)-ATP => Phosphoribosyl-AMP. Reaction R04035.
3) Phosphoribosyl-AMP => 5-(5-Phospho-D-ribosylaminoformimino)-1-(5-phosphoribosyl)-imidazole-4-carboxamide. Phosphoribosyl-AMP + H2O <=> 5-(5-Phospho-D-ribosylaminoformimino)-1-(5-phosphoribosyl)-imidazole-4-carboxamide (R04037, EC 3.5.4.19). Catalysed by phosphoribosyl-AMP cyclohydrolase: L3J17_13020.
4) 5-(5-Phospho-D-ribosylaminoformimino)-1-(5-phosphoribosyl)-imidazole-4-carboxamide <=> N-(5'-Phospho-D-1'-ribulosylformimino)-5-amino-1-(5''-phospho-D-ribosyl)-4-imidazolecarboxamide (R04640, EC 5.3.1.16). Catalysed by phosphoribosylformimino-5-aminoimidazole carboxamide ribotide isomerase: hisA (L3J17_08495).
5) N-(5'-Phospho-D-1'-ribulosylformimino)-5-amino-1-(5''-phospho-D-ribosyl)-4-imidazolecarboxamide => D-erythro-1-(Imidazol-4-yl)glycerol 3-phosphate. N-(5'-Phospho-D-1'-ribulosylformimino)-5-amino-1-(5''-phospho-D-ribosyl)-4-imidazolecarboxamide + L-Glutamine <=> D-erythro-1-(Imidazol-4-yl)glycerol 3-phosphate + 1-(5'-Phosphoribosyl)-5-amino-4-imidazolecarboxamide + L-Glutamate (R04558, EC 4.3.2.10). Catalysed by imidazole glycerol-phosphate synthase subunit HisF: hisF (L3J17_08155); imidazole glycerol-phosphate synthase subunit HisH: hisH (L3J17_08500).
6) D-erythro-1-(Imidazol-4-yl)glycerol 3-phosphate => 3-(Imidazol-4-yl)-2-oxopropyl phosphate. D-erythro-1-(Imidazol-4-yl)glycerol 3-phosphate <=> 3-(Imidazol-4-yl)-2-oxopropyl phosphate + H2O (R03457, EC 4.2.1.19). Catalysed by imidazoleglycerol-phosphate dehydratase: hisB (L3J17_12500).
7) 3-(Imidazol-4-yl)-2-oxopropyl phosphate <=> L-Histidinol phosphate. L-Histidinol phosphate + 2-Oxoglutarate <=> 3-(Imidazol-4-yl)-2-oxopropyl phosphate + L-Glutamate (R03243, EC 2.6.1.9). Catalysed by histidinol-phosphate aminotransferase: hisC (L3J17_12505).
8) L-Histidinol phosphate => L-Histidinol. Reaction R03013.
9) L-Histidinol => L-Histidinal. L-Histidinol + NAD+ <=> L-Histidinal + NADH + H+ (R03012, EC 1.1.1.23). Catalysed by histidinol dehydrogenase: hisD (L3J17_12510).
10) L-Histidinal => L-Histidine. L-Histidinal + H2O + NAD+ <=> L-Histidine + NADH + H+ (R01163, EC 1.1.1.23). Catalysed by histidinol dehydrogenase: hisD.

[Further reactions]
  Urocanate => 4-Imidazolone-5-propanoate. 4-Imidazolone-5-propanoate <=> Urocanate + H2O (R02914, EC 4.2.1.49). Catalysed by urocanate hydratase: hutU (L3J17_08650).
  L-Histidine => Hercynine. L-Histidine + 3 S-Adenosyl-L-methionine + H+ <=> Hercynine + 3 S-Adenosyl-L-homocysteine (R01169, EC 2.1.1.44). Catalysed by L-histidine Nalpha-methyltransferase: egtD (L3J17_13845).
  Imidazole-4-acetaldehyde => Imidazole-4-acetate. Imidazole-4-acetaldehyde + NAD+ + H2O <=> Imidazole-4-acetate + NADH + H+ (R04065, EC 1.2.1.3). Catalysed by aldehyde dehydrogenase (NAD+): L3J17_03645.
